Protoporphyrin-IX biosynthesis in Botryobasidium botryosum FD-172 SS1

Class: Porphyrin-containing compound metabolism. Proteins placed by automatic annotation (unreviewed entries).

Sub-pathway: 5-aminolevulinate from glycine
Step 1 of 1: 5-aminolevulinate synthase (EC 2.3.1.37). Genes: BOTBODRAFT_53331 (A0A067MMZ8)
  succinyl-CoA + glycine + H(+) = 5-aminolevulinate + CO2 + CoA [RHEA:12921]

Sub-pathway: coproporphyrinogen-III from 5-aminolevulinate
Step 1 of 4: porphobilinogen synthase (EC 4.2.1.24). Genes: BOTBODRAFT_50125 (A0A067N0G7)
  2 5-aminolevulinate = porphobilinogen + 2 H2O + H(+) [RHEA:24064]
Step 4 of 4: uroporphyrinogen decarboxylase (EC 4.1.1.37). Genes: BOTBODRAFT_110356 (A0A067MHN0)
  uroporphyrinogen III + 4 H(+) = coproporphyrinogen III + 4 CO2 [RHEA:19865]

Sub-pathway: protoporphyrin-IX from protoporphyrinogen-IX
Step 1 of 1: protoporphyrinogen oxidase (EC 1.3.3.4). Genes: BOTBODRAFT_116965 (A0A067M1M3)
  protoporphyrinogen IX + 3 O2 = protoporphyrin IX + 3 H2O2 [RHEA:25576]

Not placed at a step:
Other members. Genes: BOTBODRAFT_48202 (A0A067M199), BOTBODRAFT_172615 (A0A067MN83), BOTBODRAFT_172623 (A0A067MQN6)
